Organism: Jiulongibacter sediminis. Proteins placed by automatic annotation (unreviewed entries).

Member: thymidylate synthase (EC 2.1.1.45). Genes: thyA (AFM12_04835, A0A0P7BRH5)
  dUMP + (6R)-5,10-methylene-5,6,7,8-tetrahydrofolate = 7,8-dihydrofolate + dTMP [RHEA:12104]

Pathway: dTTP biosynthesis (pyrimidine metabolism) in Jiulongibacter sediminis.
